One subsystem of AGORA2 Serratia marcescens UCI88, a genome-scale metabolic model of Serratia marcescens UCI88, version 2.01: 171 reactions and 95 genes.

1. Demand for ATP, Cytosolic
   ATP + H2O → ADP + H+ + phosphate  (cytosol)

2. DNA replication
   → DNA replication  (cytosol)
   Genes: Serratia_marcescens_UCI88__.RAST.CDS.1141 and unknown gene and Serratia_marcescens_UCI88__.RAST.CDS.1870 and Serratia_marcescens_UCI88__.RAST.CDS.32 and Serratia_marcescens_UCI88__.RAST.CDS.3941 and unknown gene and Serratia_marcescens_UCI88__.RAST.CDS.33 and Serratia_marcescens_UCI88__.RAST.CDS.3408 and unknown gene and Serratia_marcescens_UCI88__.RAST.CDS.2678 and Serratia_marcescens_UCI88__.RAST.CDS.35 and Serratia_marcescens_UCI88__.RAST.CDS.4841 and unknown genes and Serratia_marcescens_UCI88__.RAST.CDS.4287 and Serratia_marcescens_UCI88__.RAST.CDS.4283 and Serratia_marcescens_UCI88__.RAST.CDS.4508 and Serratia_marcescens_UCI88__.RAST.CDS.1055 and Serratia_marcescens_UCI88__.RAST.CDS.3597 and unknown gene and Serratia_marcescens_UCI88__.RAST.CDS.4316 and Serratia_marcescens_UCI88__.RAST.CDS.168

3. Protein biosynthesis
   → Protein biosynthesis  (cytosol)
   Genes: Serratia_marcescens_UCI88__.RAST.CDS.1860 and Serratia_marcescens_UCI88__.RAST.CDS.4600 and Serratia_marcescens_UCI88__.RAST.CDS.2815 and Serratia_marcescens_UCI88__.RAST.CDS.1044 and Serratia_marcescens_UCI88__.RAST.CDS.2158 and unknown gene and Serratia_marcescens_UCI88__.RAST.CDS.4585 and Serratia_marcescens_UCI88__.RAST.CDS.256 and Serratia_marcescens_UCI88__.RAST.CDS.2827 and Serratia_marcescens_UCI88__.RAST.CDS.4588 and Serratia_marcescens_UCI88__.RAST.CDS.4596 and unknown gene and Serratia_marcescens_UCI88__.RAST.CDS.635 and Serratia_marcescens_UCI88__.RAST.CDS.4603 and Serratia_marcescens_UCI88__.RAST.CDS.2163 and Serratia_marcescens_UCI88__.RAST.CDS.4601 and unknown gene and Serratia_marcescens_UCI88__.RAST.CDS.377 and Serratia_marcescens_UCI88__.RAST.CDS.4610 and unknown genes and Serratia_marcescens_UCI88__.RAST.CDS.3754 and Serratia_marcescens_UCI88__.RAST.CDS.1680 and Serratia_marcescens_UCI88__.RAST.CDS.4595 and Serratia_marcescens_UCI88__.RAST.CDS.4575 and Serratia_marcescens_UCI88__.RAST.CDS.253 and Serratia_marcescens_UCI88__.RAST.CDS.2239 and Serratia_marcescens_UCI88__.RAST.CDS.397 and Serratia_marcescens_UCI88__.RAST.CDS.61 and Serratia_marcescens_UCI88__.RAST.CDS.4593 and Serratia_marcescens_UCI88__.RAST.CDS.4589 and unknown gene and Serratia_marcescens_UCI88__.RAST.CDS.4592 and Serratia_marcescens_UCI88__.RAST.CDS.4582 and Serratia_marcescens_UCI88__.RAST.CDS.4896 and Serratia_marcescens_UCI88__.RAST.CDS.2162 and unknown gene and Serratia_marcescens_UCI88__.RAST.CDS.3956 and Serratia_marcescens_UCI88__.RAST.CDS.789 and Serratia_marcescens_UCI88__.RAST.CDS.4604 and Serratia_marcescens_UCI88__.RAST.CDS.4895 and unknown gene and Serratia_marcescens_UCI88__.RAST.CDS.2160 and Serratia_marcescens_UCI88__.RAST.CDS.3579 and Serratia_marcescens_UCI88__.RAST.CDS.4599 and Serratia_marcescens_UCI88__.RAST.CDS.4584 and unknown gene and Serratia_marcescens_UCI88__.RAST.CDS.777 and Serratia_marcescens_UCI88__.RAST.CDS.1143 and Serratia_marcescens_UCI88__.RAST.CDS.453 and Serratia_marcescens_UCI88__.RAST.CDS.4594 and Serratia_marcescens_UCI88__.RAST.CDS.786 and Serratia_marcescens_UCI88__.RAST.CDS.347 and Serratia_marcescens_UCI88__.RAST.CDS.4609 and Serratia_marcescens_UCI88__.RAST.CDS.4597 and Serratia_marcescens_UCI88__.RAST.CDS.3931 and Serratia_marcescens_UCI88__.RAST.CDS.348 and Serratia_marcescens_UCI88__.RAST.CDS.1109 and Serratia_marcescens_UCI88__.RAST.CDS.4598 and Serratia_marcescens_UCI88__.RAST.CDS.4413 and Serratia_marcescens_UCI88__.RAST.CDS.4590 and Serratia_marcescens_UCI88__.RAST.CDS.4412 and Serratia_marcescens_UCI88__.RAST.CDS.4587 and Serratia_marcescens_UCI88__.RAST.CDS.4602 and Serratia_marcescens_UCI88__.RAST.CDS.1526 and Serratia_marcescens_UCI88__.RAST.CDS.4315 and (Serratia_marcescens_UCI88__.RAST.CDS.4655 or Serratia_marcescens_UCI88__.RAST.CDS.1362) and Serratia_marcescens_UCI88__.RAST.CDS.4063 and Serratia_marcescens_UCI88__.RAST.CDS.378 and Serratia_marcescens_UCI88__.RAST.CDS.4591 and unknown gene and Serratia_marcescens_UCI88__.RAST.CDS.255 and Serratia_marcescens_UCI88__.RAST.CDS.1714 and Serratia_marcescens_UCI88__.RAST.CDS.349 and Serratia_marcescens_UCI88__.RAST.CDS.2161 and (Serratia_marcescens_UCI88__.RAST.CDS.1045 or Serratia_marcescens_UCI88__.RAST.CDS.4840) and Serratia_marcescens_UCI88__.RAST.CDS.60

4. RNA transcription
   → RNA transcription  (cytosol)
   Genes: Serratia_marcescens_UCI88__.RAST.CDS.31 and Serratia_marcescens_UCI88__.RAST.CDS.4583 and Serratia_marcescens_UCI88__.RAST.CDS.4310 and Serratia_marcescens_UCI88__.RAST.CDS.257 and unknown gene and Serratia_marcescens_UCI88__.RAST.CDS.393 and Serratia_marcescens_UCI88__.RAST.CDS.4318 and Serratia_marcescens_UCI88__.RAST.CDS.3506 and Serratia_marcescens_UCI88__.RAST.CDS.788 and Serratia_marcescens_UCI88__.RAST.CDS.258 and unknown genes and Serratia_marcescens_UCI88__.RAST.CDS.3808

Boundary reactions, cytosol, leaves the system: 4-Hydroxy-benzyl alcohol; 5-deoxyribose; 5-Methylthio-D-ribose; Hydroquinone.

Boundary reactions, cytosol, both ways: 4,5-dihydroxy-2,3-pentanedione; Produced biomass.

Boundary reactions, extracellular space, both ways: (S)-propane-1,2-diol; 1,5-Diaminopentane; meso-2,6-Diaminoheptanedioate; 2-Hydroxyphenylacetate; (3,4-dihydroxyphenyl)acetate; 3-Hydroxyphenylacetate; 4-Aminobutanoate; L-cysteate(1-); L-arabinitol; Acetate; Acetaldehyde; N-acetyl-D-glucosamine; cis-Aconitate; (R)-Acetoin; Adenosylcobalamin; 2-Oxoglutarate; D-alanine; L-alanine; L-alanyl-L-aspartate; L-alanyl-L-glutamine; L-alanyl-L-glutamate; L-alanylglycine; L-alanyl-L-histidine; L-alanyl-L-leucine; L-alanyl-L-threonine; Allantoin; L-arabinose; Arbutin; L-arginine; arsenite; arsenate; L-aspartate; (R)-3-hydroxybutyrate; butanesulfonate; benzoate; Benzamide; calcium(2+); Cob(I)alamin; Cob(II)alamin; Cadmium; L-cysteinylglycine; Choline; Citrate; Chloride; Carbon dioxide; Co2+; cytosine; Cu2+; Cyanate; 2-deoxy-D-ribose; ethanesulfonate; Ethanol; Fe2+; Fe3+; Ferrichrome; Formate; D-Fructose; L-fucose; Fumarate; D-Galactose; D-Galactonate; galactitol; D-Galacturonate; D-Glucosamine; glycolaldehyde; D-glucose; D-gluconate; D-glucuronate; L-glutamine; L-glutamate; Glycine; Glycyl-L-asparagine; Glycyl-L-aspartate; glycine betaine; Glycerol; Glycerol 3-phosphate; Gly-Cys; Glycyl-L-glutamine; Glycyl-L-glutamate; Glycylleucine; Glycyl-L-methionine; Glycylphenylalanine; Glycylproline; Glycyl-L-tyrosine; proton; Water; Hexadecanoate (n-C16:0); hexanesulfonate; Hg2+; L-histidine; Hypoxanthine; L-isoleucine; Indole; myo-inositol; Isethionic acid; potassium; D-lactate; L-lactate; L-leucine; L-lysine; L-Lyxose; L-malate; Maltose; Maltohexaose; maltotriose; D-Mannose; D-Methionine; L-methionine; L-methionyl-L-alanine; L-methionine-R-sulfoxide; L-Methionine Sulfoxide; magnesium; Mn2+; D-Mannitol; 3-(n-Morpholino)Propanesulfonic Acid; methanesulfonate; Sodium; Ammonium; NMN; Nitrite; Nitrate; O2; octadecanoate (n-C18:0); Ornithine; oxalate(2-); Lead; L-phenylalanine; Protoheme; keto-phenylpyruvate; hydrogenphosphate; (R)-Pantothenate; Diphosphate; Phenylpropanoate; L-proline; Putrescine; D-ribose; Riboflavin; Salicin; D-glucitol; D-serine; L-serine; Siroheme; sulfate; Spermidine; Succinate; Sucrose; sulfoacetate; Taurine; Thiamin; trimethylamine.

Boundary reactions, extracellular space, both ways: Trehalose; L-tryptophan; thiosulfate(2-); tetradecanoate (n-C14:0); L-tyrosine; uracil; L-valine; Xanthine; xanthosine; aldehydo-D-xylose; Zinc.

Genes: Serratia_marcescens_UCI88__.RAST.CDS.1141, Serratia_marcescens_UCI88__.RAST.CDS.1870, Serratia_marcescens_UCI88__.RAST.CDS.32, Serratia_marcescens_UCI88__.RAST.CDS.3941, Serratia_marcescens_UCI88__.RAST.CDS.33, Serratia_marcescens_UCI88__.RAST.CDS.3408, Serratia_marcescens_UCI88__.RAST.CDS.2678, Serratia_marcescens_UCI88__.RAST.CDS.35, Serratia_marcescens_UCI88__.RAST.CDS.4841, Serratia_marcescens_UCI88__.RAST.CDS.4287, Serratia_marcescens_UCI88__.RAST.CDS.4283, Serratia_marcescens_UCI88__.RAST.CDS.4508, Serratia_marcescens_UCI88__.RAST.CDS.1055, Serratia_marcescens_UCI88__.RAST.CDS.3597, Serratia_marcescens_UCI88__.RAST.CDS.4316, Serratia_marcescens_UCI88__.RAST.CDS.168, Serratia_marcescens_UCI88__.RAST.CDS.1860, Serratia_marcescens_UCI88__.RAST.CDS.4600, Serratia_marcescens_UCI88__.RAST.CDS.2815, Serratia_marcescens_UCI88__.RAST.CDS.1044, Serratia_marcescens_UCI88__.RAST.CDS.2158, Serratia_marcescens_UCI88__.RAST.CDS.4585, Serratia_marcescens_UCI88__.RAST.CDS.256, Serratia_marcescens_UCI88__.RAST.CDS.2827, Serratia_marcescens_UCI88__.RAST.CDS.4588, Serratia_marcescens_UCI88__.RAST.CDS.4596, Serratia_marcescens_UCI88__.RAST.CDS.635, Serratia_marcescens_UCI88__.RAST.CDS.4603, Serratia_marcescens_UCI88__.RAST.CDS.2163, Serratia_marcescens_UCI88__.RAST.CDS.4601, Serratia_marcescens_UCI88__.RAST.CDS.377, Serratia_marcescens_UCI88__.RAST.CDS.4610, Serratia_marcescens_UCI88__.RAST.CDS.3754, Serratia_marcescens_UCI88__.RAST.CDS.1680, Serratia_marcescens_UCI88__.RAST.CDS.4595, Serratia_marcescens_UCI88__.RAST.CDS.4575, Serratia_marcescens_UCI88__.RAST.CDS.253, Serratia_marcescens_UCI88__.RAST.CDS.2239, Serratia_marcescens_UCI88__.RAST.CDS.397, Serratia_marcescens_UCI88__.RAST.CDS.61, Serratia_marcescens_UCI88__.RAST.CDS.4593, Serratia_marcescens_UCI88__.RAST.CDS.4589, Serratia_marcescens_UCI88__.RAST.CDS.4592, Serratia_marcescens_UCI88__.RAST.CDS.4582, Serratia_marcescens_UCI88__.RAST.CDS.4896, Serratia_marcescens_UCI88__.RAST.CDS.2162, Serratia_marcescens_UCI88__.RAST.CDS.3956, Serratia_marcescens_UCI88__.RAST.CDS.789, Serratia_marcescens_UCI88__.RAST.CDS.4604, Serratia_marcescens_UCI88__.RAST.CDS.4895, Serratia_marcescens_UCI88__.RAST.CDS.2160, Serratia_marcescens_UCI88__.RAST.CDS.3579, Serratia_marcescens_UCI88__.RAST.CDS.4599, Serratia_marcescens_UCI88__.RAST.CDS.4584, Serratia_marcescens_UCI88__.RAST.CDS.777, Serratia_marcescens_UCI88__.RAST.CDS.1143, Serratia_marcescens_UCI88__.RAST.CDS.453, Serratia_marcescens_UCI88__.RAST.CDS.4594, Serratia_marcescens_UCI88__.RAST.CDS.786, Serratia_marcescens_UCI88__.RAST.CDS.347, Serratia_marcescens_UCI88__.RAST.CDS.4609, Serratia_marcescens_UCI88__.RAST.CDS.4597, Serratia_marcescens_UCI88__.RAST.CDS.3931, Serratia_marcescens_UCI88__.RAST.CDS.348, Serratia_marcescens_UCI88__.RAST.CDS.1109, Serratia_marcescens_UCI88__.RAST.CDS.4598, Serratia_marcescens_UCI88__.RAST.CDS.4413, Serratia_marcescens_UCI88__.RAST.CDS.4590, Serratia_marcescens_UCI88__.RAST.CDS.4412, Serratia_marcescens_UCI88__.RAST.CDS.4587, Serratia_marcescens_UCI88__.RAST.CDS.4602, Serratia_marcescens_UCI88__.RAST.CDS.1526, Serratia_marcescens_UCI88__.RAST.CDS.4315, Serratia_marcescens_UCI88__.RAST.CDS.4655, Serratia_marcescens_UCI88__.RAST.CDS.1362, Serratia_marcescens_UCI88__.RAST.CDS.4063, Serratia_marcescens_UCI88__.RAST.CDS.378, Serratia_marcescens_UCI88__.RAST.CDS.4591, Serratia_marcescens_UCI88__.RAST.CDS.255, Serratia_marcescens_UCI88__.RAST.CDS.1714, Serratia_marcescens_UCI88__.RAST.CDS.349, Serratia_marcescens_UCI88__.RAST.CDS.2161, Serratia_marcescens_UCI88__.RAST.CDS.1045, Serratia_marcescens_UCI88__.RAST.CDS.4840, Serratia_marcescens_UCI88__.RAST.CDS.60, Serratia_marcescens_UCI88__.RAST.CDS.31, Serratia_marcescens_UCI88__.RAST.CDS.4583, Serratia_marcescens_UCI88__.RAST.CDS.4310, Serratia_marcescens_UCI88__.RAST.CDS.257, Serratia_marcescens_UCI88__.RAST.CDS.393, Serratia_marcescens_UCI88__.RAST.CDS.4318, Serratia_marcescens_UCI88__.RAST.CDS.3506, Serratia_marcescens_UCI88__.RAST.CDS.788, Serratia_marcescens_UCI88__.RAST.CDS.258, Serratia_marcescens_UCI88__.RAST.CDS.3808

Subsystem: Exchange/demand reaction